sucrose biosynthesis I (from photosynthesis)

Organism: Miscanthus sinensis
Source: MsinensisCyc enzyme list, placed on PMN pathways by enzyme name (computationally predicted pathway/genome database)

Identifier: SUCSYN-PWY
Synonyms: sucrose biosynthesis I (from Calvin cycle intermediates); sucrose biosynthesis I
Pathway class: Sucrose Biosynthesis
Sub-pathways: UDP-α-D-glucose biosynthesis I
Linked pathways: glycerone phosphate -> Calvin-Benson-Bassham cycle; 3-phospho-D-glycerate -> Calvin-Benson-Bassham cycle
Expected taxonomic range: Cyanobacteriota; Viridiplantae
Evidence in the reference record: experimental
References: PMID 21253566, 15012202

Summary (from the reference record of this pathway):
Triose phosphate, the product of photosynthetic carbon fixation, is transported from the chloroplast into the cytoplasm. In the cytoplasm, it is transformed to hexose phosphate by enzymes of the gluconeogenesis pathway. These hexoses are used in sucrose biosynthesis in the cytoplasm. Sucrose is thus the principal product of carbon fixation during photosynthesis. It is the form in which most fixed organic carbon is translocated from photosynthetic tissue to non-photosynthetic organs. Sucrose provides substrates for storage glycosides such as starch and fructans. Storage glycosides including sucrose are mobilized and utilized during seed germination and plant growth. The last step of sucrose biosynthesis involves the enzymatic reaction of either sucrose-6-phosphate phosphorylase, or sucrose synthase. The latter one was speculated not to be the case in vivo. Under most physiological conditions, sucrose synthase is usually assigned a role in sucrose cleavage rather than its synthesis.

Reactions in order:
1. 3-phospho-D-glycerate + ATP <=> 3-phospho-D-glyceroyl phosphate + ADP (EC 2.7.2.3; PHOSGLYPHOS-RXN)
   enzyme: phosphoglycerate kinase, encoded by Misin18G220900, Misin16G186800, Misin08G055000, MisinT501900, Misin08G113300, Misin05G303600, Misin07G054300, Misin01G213100, Misin19G219700, Misin17G187200, Misin18G208500, Misin06G285000, Misin18G220800
2. H+ + 3-phospho-D-glyceroyl phosphate + NADH <=> D-glyceraldehyde 3-phosphate + phosphate + NAD+ (EC 1.2.1.12; GAPOXNPHOSPHN-RXN)
   enzyme: glyceraldehyde-3-phosphate dehydrogenase, encoded by Misin18G264800, Misin08G191100, Misin12G036300, Misin12G105200, Misin02G502200, Misin19G224300, Misin01G498000, Misin19G219100, Misin13G011300, MisinT435800, Misin18G219900, Misin11G094900, Misin07G054900, Misin16G002800, Misin07G186600, Misin07G394100
3. glycerone phosphate + D-glyceraldehyde 3-phosphate <=> β-D-fructofuranose 1,6-bisphosphate (EC 4.1.2.13; F16ALDOLASE-RXN)
   enzyme: fructose-bisphosphate aldolase, encoded by Misin18G188600, Misin06G362400, Misin08G136000, Misin15G064600, Misin05G370300, Misin05G102900, Misin19G180500, Misin01G354300, Misin10G044600, Misin14G062100, Misin06G059500, Misin09G056700
4. β-D-fructofuranose 1,6-bisphosphate + H2O => β-D-fructofuranose 6-phosphate + phosphate (EC 3.1.3.11; F16BDEPHOS-RXN; location: periplasm (sensu Gram-negative Bacteria), cytosol)
   enzyme: fructose-1,6-bisphosphatase, encoded by Misin06G324800, Misin05G325000, Misin02G391500, Misin02G412300, Misin19G219800, Misin17G156000, Misin18G218400
5. β-D-fructofuranose 6-phosphate <=> α-D-glucose 6-phosphate (EC 5.3.1.9; PGLUCISOM-RXN)
   enzyme: glucose-6-phosphate isomerase, encoded by Misin02G049700, Misin04G212600, Misin03G197800, MisinT358600
[UDP-α-D-glucose biosynthesis I]
6. D-glucopyranose 6-phosphate <=> α-D-glucopyranose 1-phosphate (EC 5.4.2.2; PHOSPHOGLUCMUT-RXN)
   enzyme: phosphoglucomutase, encoded by Misin07G340000, Misin05G189500, Misin04G145200, Misin04G119800, Misin01G108800, Misin03G107700, Misin02G094300, Misin03G131100, MisinT571600, Misin06G198900
7. α-D-glucopyranose 1-phosphate + UTP + H+ <=> UDP-α-D-glucose + diphosphate (EC 2.7.7.64, 2.7.7.9; GLUC1PURIDYLTRANS-RXN)
   no enzyme is linked to this step in the database
8. UDP-α-D-glucose + β-D-fructofuranose 6-phosphate => sucrose 6F-phosphate + UDP + H+ (EC 2.4.1.14; SUCROSE-PHOSPHATE-SYNTHASE-RXN)
   enzyme: sucrose phosphate synthase, encoded by Misin16G229500, Misin08G064900, Misin06G380900, Misin07G066400, Misin05G372400, Misin19G206700, Misin10G043000, Misin10G070300, Misin17G242300, Misin18G206500
   follows step 4
9. sucrose 6F-phosphate + H2O => sucrose + phosphate (EC 3.1.3.24; SUCROSE-PHOSPHATASE-RXN)
   enzyme: sucrose phosphate phosphatase, encoded by Misin16G055500, Misin16G055600, Misin07G375700, Misin08G140200, Misin17G051300, Misin17G051400

Genes (78): Misin18G220900, Misin16G186800, Misin08G055000, MisinT501900, Misin08G113300, Misin05G303600, Misin07G054300, Misin01G213100, Misin19G219700, Misin17G187200, Misin18G208500, Misin06G285000, Misin18G220800, Misin18G264800, Misin08G191100, Misin12G036300, Misin12G105200, Misin02G502200, Misin19G224300, Misin01G498000, Misin19G219100, Misin13G011300, MisinT435800, Misin18G219900, Misin11G094900, Misin07G054900, Misin16G002800, Misin07G186600, Misin07G394100, Misin18G188600, Misin06G362400, Misin08G136000, Misin15G064600, Misin05G370300, Misin05G102900, Misin19G180500, Misin01G354300, Misin10G044600, Misin14G062100, Misin06G059500, Misin09G056700, Misin06G324800, Misin05G325000, Misin02G391500, Misin02G412300, Misin19G219800, Misin17G156000, Misin18G218400, Misin02G049700, Misin04G212600, Misin03G197800, MisinT358600, Misin07G340000, Misin05G189500, Misin04G145200, Misin04G119800, Misin01G108800, Misin03G107700, Misin02G094300, Misin03G131100, MisinT571600, Misin06G198900, Misin16G229500, Misin08G064900, Misin06G380900, Misin07G066400, Misin05G372400, Misin19G206700, Misin10G043000, Misin10G070300, Misin17G242300, Misin18G206500, Misin16G055500, Misin16G055600, Misin07G375700, Misin08G140200, Misin17G051300, Misin17G051400
